Organism: Sphingopyxis alaskensis RB2256. Proteins placed by automatic annotation (unreviewed entries).

Sub-pathway: glutathione from L-cysteine and L-glutamate
Step 2 of 2: glutathione synthase (EC 6.3.2.3). Genes: gshB (Sala_0261, Q1GWI8)
  gamma-L-glutamyl-L-cysteine + glycine + ATP = glutathione + ADP + phosphate + H(+) [RHEA:13557]

Pathway: glutathione biosynthesis (sulfur metabolism) in Sphingopyxis alaskensis RB2256.
